L-phenylalanine biosynthesis in Alloscardovia macacae

Class: Amino-acid biosynthesis. Proteins placed by automatic annotation (unreviewed entries).

Sub-pathway: phenylpyruvate from prephenate
Step 1 of 1: prephenate dehydratase (EC 4.2.1.51). Genes: ALMA_1439 (A0A261F1Z4)
  prephenate + H(+) = 3-phenylpyruvate + CO2 + H2O [RHEA:21648]
